# Lysine biosynthesis - Pseudomonas taiwanensis
KEGG pathway ptai00300
Organism: Pseudomonas taiwanensis (Prokaryotes > Bacteria > other Gammaproteobacteria > Pseudomonas)
The steps and any description are KEGG's general ones. This genome's genes are matched to them by orthology.
Class: Metabolism > Amino acid metabolism

Lysine biosynthesis, succinyl-DAP pathway, aspartate => lysine (module M00016, complete in this genome):
Step 1: L-Aspartate => 4-Phospho-L-aspartate. ATP + L-Aspartate <=> ADP + 4-Phospho-L-aspartate (R00480, EC 2.7.2.4). Catalysed by aspartate kinase: ICN73_25550.
Step 2: 4-Phospho-L-aspartate => L-Aspartate 4-semialdehyde. L-Aspartate 4-semialdehyde + Orthophosphate + NADP+ <=> 4-Phospho-L-aspartate + NADPH + H+ (R02291, EC 1.2.1.11). Catalysed by aspartate-semialdehyde dehydrogenase: asd (ICN73_14025).
Step 3: L-Aspartate 4-semialdehyde => (2S,4S)-4-Hydroxy-2,3,4,5-tetrahydrodipicolinate. L-Aspartate 4-semialdehyde + Pyruvate <=> (2S,4S)-4-Hydroxy-2,3,4,5-tetrahydrodipicolinate + H2O (R10147, EC 4.3.3.7). Catalysed by 4-hydroxy-tetrahydrodipicolinate synthase: dapA (ICN73_17780), ICN73_00210, ICN73_14360.
Step 4: (2S,4S)-4-Hydroxy-2,3,4,5-tetrahydrodipicolinate => 2,3,4,5-Tetrahydrodipicolinate. 2,3,4,5-Tetrahydrodipicolinate + NAD+ + H2O <=> (2S,4S)-4-Hydroxy-2,3,4,5-tetrahydrodipicolinate + NADH + H+ (R04198, EC 1.17.1.8). Catalysed by 4-hydroxy-tetrahydrodipicolinate reductase: dapB (ICN73_10145). Alternatively: 2,3,4,5-Tetrahydrodipicolinate + NADP+ + H2O <=> (2S,4S)-4-Hydroxy-2,3,4,5-tetrahydrodipicolinate + NADPH + H+ (R04199, EC 1.17.1.8). Catalysed by 4-hydroxy-tetrahydrodipicolinate reductase: dapB.
Step 5: 2,3,4,5-Tetrahydrodipicolinate => N-Succinyl-2-L-amino-6-oxoheptanedioate. Succinyl-CoA + 2,3,4,5-Tetrahydrodipicolinate + H2O <=> CoA + N-Succinyl-2-L-amino-6-oxoheptanedioate (R04365, EC 2.3.1.117). Catalysed by 2,3,4,5-tetrahydropyridine-2,6-dicarboxylate N-succinyltransferase: dapD (ICN73_12155).
Step 6: N-Succinyl-2-L-amino-6-oxoheptanedioate <=> N-Succinyl-LL-2,6-diaminoheptanedioate. N-Succinyl-LL-2,6-diaminoheptanedioate + 2-Oxoglutarate <=> N-Succinyl-2-L-amino-6-oxoheptanedioate + L-Glutamate (R04475, EC 2.6.1.17). Catalysed by acetylornithine/N-succinyldiaminopimelate aminotransferase: ICN73_04650; N-succinyldiaminopimelate aminotransferase: ICN73_12170.
Step 7: N-Succinyl-LL-2,6-diaminoheptanedioate => LL-2,6-Diaminoheptanedioate. N-Succinyl-LL-2,6-diaminoheptanedioate + H2O <=> Succinate + LL-2,6-Diaminoheptanedioate (R02734, EC 3.5.1.18). Catalysed by succinyl-diaminopimelate desuccinylase: dapE (ICN73_12130).
Step 8: LL-2,6-Diaminoheptanedioate <=> meso-2,6-Diaminoheptanedioate (R02735, EC 5.1.1.7). Catalysed by diaminopimelate epimerase: dapF (ICN73_07265).
Step 9: meso-2,6-Diaminoheptanedioate => L-Lysine. meso-2,6-Diaminoheptanedioate <=> L-Lysine + CO2 (R00451, EC 4.1.1.20). Catalysed by diaminopimelate decarboxylase: lysA (ICN73_07270), lysA (ICN73_14575).

Further reactions:
* meso-2,6-Diaminoheptanedioate => UDP-N-acetylmuramoyl-L-alanyl-gamma-D-glutamyl-meso-2,6-diaminopimelate. ATP + UDP-N-acetylmuramoyl-L-alanyl-D-glutamate + meso-2,6-Diaminoheptanedioate <=> ADP + Orthophosphate + UDP-N-acetylmuramoyl-L-alanyl-gamma-D-glutamyl-meso-2,6-diaminopimelate (R02788, EC 6.3.2.13). Catalysed by UDP-N-acetylmuramoyl-L-alanyl-D-glutamate--2,6-diaminopimelate ligase: ICN73_11170.
* UDP-N-acetylmuramoyl-L-alanyl-gamma-D-glutamyl-meso-2,6-diaminopimelate => UDP-N-acetylmuramoyl-L-alanyl-D-glutamyl-6-carboxy-L-lysyl-D-alanyl-D-alanine. ATP + UDP-N-acetylmuramoyl-L-alanyl-gamma-D-glutamyl-meso-2,6-diaminopimelate + D-Alanyl-D-alanine <=> ADP + Orthophosphate + UDP-N-acetylmuramoyl-L-alanyl-D-glutamyl-6-carboxy-L-lysyl-D-alanyl-D-alanine (R04617, EC 6.3.2.10). Catalysed by UDP-N-acetylmuramoyl-tripeptide--D-alanyl-D-alanine ligase: ICN73_11175.
* L-Homoserine <=> L-Aspartate 4-semialdehyde. L-Homoserine + NAD+ <=> L-Aspartate 4-semialdehyde + NADH + H+ (R01773, EC 1.1.1.3). Catalysed by homoserine dehydrogenase: ICN73_03105, ICN73_11870.
* L-Homoserine <=> L-Aspartate 4-semialdehyde. L-Homoserine + NADP+ <=> L-Aspartate 4-semialdehyde + NADPH + H+ (R01775, EC 1.1.1.3). Catalysed by homoserine dehydrogenase: ICN73_03105, ICN73_11870.

Modules complete in this genome:
* Lysine biosynthesis, succinyl-DAP pathway, aspartate => lysine (M00016)
